Organism: Glycomyces harbinensis. Proteins placed by automatic annotation (unreviewed entries).

Other members. Genes: pafA (SAMN05216270_101719, A0A1G6RXP2)

Pathway: protein pupylation (protein modification) in Glycomyces harbinensis.
